Pathway: Carbon fixation pathways in prokaryotes - Edaphobacter albus
KEGG pathway edg00720
Organism: Edaphobacter albus (Prokaryotes > Bacteria > Acidobacteriota > Edaphobacter)
Derived from the reference map by orthology, which does not show that the pathway is active here.
Class: Metabolism > Energy metabolism

[Reductive citrate cycle (Arnon-Buchanan cycle) (module M00173, partly present)]
Step 1: Acetyl-CoA => Pyruvate. Reaction R01196 or R10866. No gene is listed for this step.
Step 2: Pyruvate => Phosphoenolpyruvate. Reaction R00199 or R00206. No gene is listed for this step.
Step 3: Phosphoenolpyruvate => Oxaloacetate. Orthophosphate + Oxaloacetate <=> H2O + Phosphoenolpyruvate + CO2 (R00345, EC 4.1.1.31). Catalysed by phosphoenolpyruvate carboxylase: ppc (H7846_00140).
Step 4: Oxaloacetate => (S)-Malate. (S)-Malate + NAD+ <=> Oxaloacetate + NADH + H+ (R00342, EC 1.1.1.37). Catalysed by malate dehydrogenase: mdh (H7846_08525).
Step 5: (S)-Malate <=> Fumarate. (S)-Malate <=> Fumarate + H2O (R01082, EC 4.2.1.2). Catalysed by fumarate hydratase, class I: H7846_16600.
Step 6: Fumarate <=> Succinate. Quinone + Succinate <=> Hydroquinone + Fumarate (R02164, EC 1.3.5.1). Catalysed by succinate dehydrogenase flavoprotein subunit: sdhA (H7846_08560); succinate dehydrogenase iron-sulfur subunit: sdhB (H7846_08545).
Step 7: Succinate => Succinyl-CoA. ATP + Succinate + CoA <=> ADP + Orthophosphate + Succinyl-CoA (R00405, EC 6.2.1.5). Catalysed by succinyl-CoA synthetase alpha subunit: sucD (H7846_16745); succinyl-CoA synthetase beta subunit: sucC (H7846_16750).
Step 8: Succinyl-CoA => 2-Oxoglutarate. Reaction R01197. No gene is listed for this step.
Step 9: 2-Oxoglutarate => Isocitrate. Isocitrate + NADP+ <=> 2-Oxoglutarate + CO2 + NADPH + H+ (R00267, EC 1.1.1.42). Catalysed by isocitrate dehydrogenase: H7846_08520.
Step 10: Isocitrate => cis-Aconitate. Isocitrate <=> cis-Aconitate + H2O (R01900, EC 4.2.1.3). Catalysed by aconitate hydratase A / 2-methylisocitrate dehydratase: acnA (H7846_17560).
Step 11: cis-Aconitate => Citrate. Citrate <=> cis-Aconitate + H2O (R01325, EC 4.2.1.3). Catalysed by aconitate hydratase A / 2-methylisocitrate dehydratase: acnA.
Step 12: Citrate => (3S)-Citryl-CoA. Reaction R01322. No gene is listed for this step.
Step 13: (3S)-Citryl-CoA => Oxaloacetate + Acetyl-CoA. Reaction R00354. No gene is listed for this step.

[Further reactions]
Acetyl-CoA => Malonyl-CoA. ATP + Acetyl-CoA + HCO3- <=> ADP + Orthophosphate + Malonyl-CoA (R00742, EC 6.4.1.2). Catalysed by acetyl-CoA carboxylase, biotin carboxylase subunit: accC (H7846_00355), accC (H7846_10940); acetyl-CoA carboxylase carboxyl transferase subunit alpha: H7846_10325; acetyl-CoA carboxylase carboxyl transferase subunit beta: H7846_01780; acetyl-CoA carboxylase biotin carboxyl carrier protein: accB (H7846_10945).
(S)-Methylmalonyl-CoA => (R)-Methylmalonyl-CoA. (R)-Methylmalonyl-CoA <=> (S)-Methylmalonyl-CoA (R02765, EC 5.1.99.1). Catalysed by methylmalonyl-CoA/ethylmalonyl-CoA epimerase: H7846_02200.
(R)-Methylmalonyl-CoA <=> Succinyl-CoA (R00833, EC 5.4.99.2). Catalysed by methylmalonyl-CoA mutase, N-terminal domain: H7846_15910; methylmalonyl-CoA mutase, C-terminal domain: H7846_06450.
Acetoacetyl-CoA => Acetyl-CoA. 2 Acetyl-CoA <=> CoA + Acetoacetyl-CoA (R00238, EC 2.3.1.9). Catalysed by acetyl-CoA C-acetyltransferase: H7846_04910.
10-Formyltetrahydrofolate => 5,10-Methenyltetrahydrofolate. 5,10-Methenyltetrahydrofolate + H2O <=> 10-Formyltetrahydrofolate + H+ (R01655, EC 3.5.4.9). Catalysed by methylenetetrahydrofolate dehydrogenase (NADP+) / methenyltetrahydrofolate cyclohydrolase: H7846_00150.
5,10-Methenyltetrahydrofolate => 5,10-Methylenetetrahydrofolate. 5,10-Methylenetetrahydrofolate + NADP+ <=> 5,10-Methenyltetrahydrofolate + NADPH (R01220, EC 1.5.1.5). Catalysed by methylenetetrahydrofolate dehydrogenase (NADP+) / methenyltetrahydrofolate cyclohydrolase: H7846_00150.
Acetyl phosphate <=> Acetate. ATP + Acetate <=> ADP + Acetyl phosphate (R00315, EC 2.7.2.1). Catalysed by acetate kinase: H7846_16215.
Acetate => Acetyl-CoA. ATP + Acetate + CoA <=> AMP + Diphosphate + Acetyl-CoA (R00235, EC 6.2.1.1). Catalysed by acetyl-CoA synthetase: acs (H7846_15090).
